Pathway: Biosynthesis of vancomycin group antibiotics - Rhodococcus sacchari
KEGG pathway rsf01055
Organism: Rhodococcus sacchari (Prokaryotes > Bacteria > Actinomycetota > Rhodococcus)
Genes are placed on KEGG's reference pathway by orthology. The organism may not use every step.
Only part of this genome's gene assignments is listed here.
Class: Metabolism > Metabolism of terpenoids and polyketides

Reactions
* dTDP-glucose => dTDP-4-oxo-6-deoxy-D-glucose. dTDP-glucose <=> dTDP-4-oxo-6-deoxy-D-glucose + H2O (R06513, EC 4.2.1.46). Catalysed by dTDP-glucose 4,6-dehydratase: rfbB (OED52_00995).
